# Protein homeostasis > ubiquitin-proteasome system > membrane-associated protein degradation > ER-associated protein degradation (ERAD) > substrate processing > ubiquitin-binding adaptor (UFD3)

Organism: Zoysia japonica ssp. nagirizaki
Source: MapMan bin assignment (PLAZA 5.0)

Genes assigned to this bin (1):
- Zjn_sc00051.1.g02840.1.sm.mkhc

Identifier: 19.2.4.2.3.2
Parent bin: Protein homeostasis > ubiquitin-proteasome system > membrane-associated protein degradation > ER-associated protein degradation (ERAD) > substrate processing
